LPS lipid A biosynthesis in Lutibacter oricola

Class: Bacterial outer membrane biogenesis. Proteins placed by automatic annotation (unreviewed entries).

Member: UDP-3-O-(3-hydroxymyristoyl)glucosamine N-acyltransferase (EC 2.3.1.191). Genes: lpxD (SAMN05444411_102524, A0A1H2XPW7)
  a UDP-3-O-[(3R)-3-hydroxyacyl]-alpha-D-glucosamine + a (3R)-hydroxyacyl-[ACP] = a UDP-2-N,3-O-bis[(3R)-3-hydroxyacyl]-alpha-D-glucosamine + holo-[ACP] + H(+) [RHEA:53836]
